MapMan bin: Vesicle trafficking > endocytic trafficking > ubiquitylated cargo adaptation > cargo deubiquitination > deubiquitinase (AMSH)
Species: Anthoceros agrestis
Database: MapMan bin assignment (PLAZA 5.0)
Identifier: 22.4.3.2.1
Parent bin: Vesicle trafficking > endocytic trafficking > ubiquitylated cargo adaptation > cargo deubiquitination

Genes assigned to this bin (2):
- AagrBONN_evm.TU.Sc2ySwM_369.469
- AagrBONN_evm.TU.Sc2ySwM_369.470__471
